Pathway: hereditary coproporphyria pathway
Species: Ictidomys tridecemlineatus
Database: Rat Genome Database Pathway Ontology annotations
Description: An autosomal dominant liver porphyria due to deficiency in the coproporphyrinogen oxidase gene.
Identifier: PW:0001981
Synonyms: coproporphyrinogen oxidase deficiency pathway; hereditary coproporphyria disease pathway; hereditary coproporphyria porphyria pathway
Parent terms: is a hepatic porphyria pathway
Evidence codes: ISO sequence orthology

Genes annotated directly: ISO from SMPDB (14):
Alad Alas1 Blvra Cox10 Cox15 Cpox Fech Ftmt Gusb Hmbs Hmox1 Ppox Urod Uros
